L-cysteine biosynthesis in Heliobacterium mobile

Class: Amino-acid biosynthesis. Proteins placed by automatic annotation (unreviewed entries).

Sub-pathway: L-cysteine from L-serine
Step 1 of 2: serine O-acetyltransferase (EC 2.3.1.30). Genes: cysE (GJ688_10990, A0A6I3SKS3)
  L-serine + acetyl-CoA = O-acetyl-L-serine + CoA [RHEA:24560]
Step 2 of 2: cysteine synthase (EC 2.5.1.47). Genes: cysK (GJ688_04505, A0A6I3SHG2), cysK (GJ688_04435, A0A6I3SHG7), cysK (GJ688_07885, A0A6I3SJ24), cysK (GJ688_07900, A0A6I3SJ33)
  O-acetyl-L-serine + hydrogen sulfide = L-cysteine + acetate [RHEA:14829]
